EMBL GEMs Gordonia rhizosphera NBRC 16068: Amino acids and related molecules
Organism: Gordonia rhizosphera NBRC 16068
5 reactions and 3 genes.
The model file names no subsystems; reactions are grouped by the subsystem or pathway that their identifiers have in BiGG, VMH, KEGG or MetaCyc, so a group may be only a fragment of its pathway.

reaction | equation | compartment | EC | gene rule | PMID
Arginase | L-Arginine + H2O => Urea + L Ornithine | cytosol | 3.5.3.1 | WP_006334625.1 | -
Ornithine transaminase | 2-Oxoglutarate + L Ornithine => L-Glutamate + L-Glutamate 5-semialdehyde | cytosol | 2.6.1.13 | WP_083877234.1 | -
Dihydroxy acid dehydratase  2 3 dihydroxy 3 methylpentanoate | (R)-2,3-Dihydroxy-3-methylpentanoate => H2O + R 2 Oxo 3 methylpentanoate | cytosol | - | - | -
Isoleucine dehydrogenase | H2O + L-Isoleucine + Nicotinamide adenine dinucleotide <=> H+ + Nicotinamide adenine dinucleotide - reduced + Ammonium + R 2 Oxo 3 methylpentanoate | cytosol | 1.4.1.20, 1.4.1.9 | WP_006334504.1 | -
5 deoxyribos 5 ylhomocysteinase | H2O + S-Ribosyl-L-homocysteine => L-Homocysteine + D-Ribose | cytosol | 4.4.1.21 | - | -